Organism: Panicum hallii
Source: MapMan bin assignment (PLAZA 5.0)

Kinase (2):
Pahal.2G464200, Pahal.3G509300

MapMan bin: Secondary metabolism > terpenoids > methylerythritol phosphate (MEP) pathway > 1-deoxy-d-xylulose 5-phosphate import
Identifier: 9.1.2.1
Parent bin: Secondary metabolism > terpenoids > methylerythritol phosphate (MEP) pathway
Child terms with annotated genes: Secondary metabolism > terpenoids > methylerythritol phosphate (MEP) pathway > 1-deoxy-d-xylulose 5-phosphate import > D-xylulose kinase (2)
